Pyruvate metabolism - Paludibacterium flexuosum
KEGG pathway pflx00620
Organism: Paludibacterium flexuosum (Prokaryotes > Bacteria > Betaproteobacteria > Paludibacterium)
Derived from the reference map by orthology, which does not show that the pathway is active here.
Only part of this genome's gene assignments is listed here.
Class: Metabolism > Carbohydrate metabolism

## Reactions
- Pyruvate + Thiamin diphosphate => 2-(alpha-Hydroxyethyl)thiamine diphosphate. Pyruvate + Thiamin diphosphate <=> 2-(alpha-Hydroxyethyl)thiamine diphosphate + CO2 (R00014, EC 1.2.4.1). Catalysed by pyruvate dehydrogenase E1 component: aceE (THUN1379_23490).
- 2-(alpha-Hydroxyethyl)thiamine diphosphate + Enzyme N6-(lipoyl)lysine <=> [Dihydrolipoyllysine-residue acetyltransferase] S-acetyldihydrolipoyllysine + Thiamin diphosphate (R03270, EC 1.2.4.1). Catalysed by pyruvate dehydrogenase E1 component: aceE.
- Enzyme N6-(dihydrolipoyl)lysine <=> Enzyme N6-(lipoyl)lysine. Enzyme N6-(dihydrolipoyl)lysine + NAD+ <=> Enzyme N6-(lipoyl)lysine + NADH + H+ (R07618, EC 1.8.1.4). Catalysed by dihydrolipoyl dehydrogenase: lpdA_1 (THUN1379_23510).
- Phosphoenolpyruvate => Pyruvate. ATP + Pyruvate <=> ADP + Phosphoenolpyruvate (R00200, EC 2.7.1.40). Catalysed by pyruvate kinase: pyk (THUN1379_19670).
- Acetyl-CoA + Formate <=> Pyruvate. Acetyl-CoA + Formate <=> CoA + Pyruvate (R00212, EC 2.3.1.54). Catalysed by formate C-acetyltransferase: pflB_2 (THUN1379_25650).
- Acetate <=> Acetyl adenylate. ATP + Acetate <=> Diphosphate + Acetyl adenylate (R00316, EC 6.2.1.1). Catalysed by acetyl-CoA synthetase: acs (THUN1379_00440).
- Acetyl adenylate <=> Acetyl-CoA. Acetyl adenylate + CoA <=> AMP + Acetyl-CoA (R00236, EC 6.2.1.1). Catalysed by acetyl-CoA synthetase: acs.
- Acetyl-CoA => Malonyl-CoA. ATP + Acetyl-CoA + HCO3- <=> ADP + Orthophosphate + Malonyl-CoA (R00742, EC 6.4.1.2). Catalysed by acetyl-CoA carboxylase, biotin carboxylase subunit: accC (THUN1379_15240); acetyl-CoA carboxylase carboxyl transferase subunit beta: accD (THUN1379_01010).
- Phosphoenolpyruvate => Pyruvate. Nucleoside triphosphate + Pyruvate <=> NDP + Phosphoenolpyruvate (R02320, EC 2.7.1.40). Catalysed by pyruvate kinase: pyk.
- (S)-Malate <=> Fumarate. (S)-Malate <=> Fumarate + H2O (R01082, EC 4.2.1.2). Catalysed by fumarate hydratase, class II: fumC (THUN1379_06420).
- Acetaldehyde <=> Acetyl-CoA. Acetaldehyde + CoA + NAD+ <=> Acetyl-CoA + NADH + H+ (R00228, EC 1.2.1.10). Catalysed by acetaldehyde dehydrogenase / alcohol dehydrogenase: adhE (THUN1379_30520).
- Ethanol <=> Acetaldehyde. Ethanol + NAD+ <=> Acetaldehyde + NADH + H+ (R00754, EC 1.1.1.1). Catalysed by acetaldehyde dehydrogenase / alcohol dehydrogenase: adhE.
- (R)-S-Lactoylglutathione <=> Methylglyoxal. (R)-S-Lactoylglutathione <=> Glutathione + Methylglyoxal (R02530, EC 4.4.1.5). Catalysed by lactoylglutathione lyase: gloA (THUN1379_14620).
